A KEGG organism pathway
Organism: Syntrophus aciditrophicus (Prokaryotes > Bacteria > Thermodesulfobacteriota > Syntrophus)
Derived from the reference map by orthology, which does not show that the pathway is active here.

Interactions and regulation (reference wiring, genes placed by orthology)
Orthophosphate is linked to SYN_00061 [phoR] (relation type not given).
SYN_00061 [phoR] activates SYN_00981 [phoB1] by phosphorylation.
Zinc cation/Lead is linked to SYN_02215 [zraS] (relation type not given).
SYN_02215 [zraS] activates SYN_02214 [zraR] by phosphorylation.
Nitrogen is linked to SYN_02714 [ntrY] (relation type not given).
SYN_02714 [ntrY] activates SYN_02713 [ntrX] by phosphorylation.
SYN_02713 [ntrX] induces expression of SYN_01633 [nifA].
SYN_00590 [atoC]/SYN_01635 [atoC] induces expression of SYN_01681 [ACAT]/SYN_02642 [ACAT].
SYN_02531 [pilS] activates the complex of SYN_02530 [pilR] + SYN_00945 [rpoN] by phosphorylation.
The complex of SYN_02530 [pilR] + SYN_00945 [rpoN] induces expression of SYN_00814 [pilA]/SYN_03061 [pilA]/SYN_03714 [pilA].
The complex of SYN_00431 [cheA]/SYN_00963 [cheA] + SYN_00971 [mcp]/SYN_00977 [mcp] + SYN_00433 [cheW]/SYN_00435 [cheW]/SYN_00975 [cheW] activates SYN_00962 [cheY]/SYN_00967 [cheY] and SYN_00430 [cheB]/SYN_00964 [cheB] by phosphorylation.
SYN_00430 [cheB]/SYN_00964 [cheB] inhibits SYN_00971 [mcp]/SYN_00977 [mcp] by demethylation.
SYN_00434 [cheR]/SYN_00970 [cheR] activates SYN_00971 [mcp]/SYN_00977 [mcp] by methylation.
SYN_02814 [flgM] inhibits SYN_02827 [fliA].

Genes
SYN_00061: phosphate regulon sensor protein [K07636; EC 2.7.13.3]
SYN_00981: response regulator with a winged-helix DNA-binding domain [K07658]
SYN_00056: ABC-type phosphate transport system, periplasmic component [K02040]
SYN_02226: ABC-type phosphate transport system, periplasmic component [K02040]
SYN_00527: trypsin-like serine protease [K04771; EC 3.4.21.107]
SYN_01706: endopeptidase [K04771; EC 3.4.21.107]
SYN_02804: flagellin [K02406]
SYN_02827: RNA polymerase flagellar sigma factor [K02405]
SYN_00959: chemotaxis protein [K02556]
SYN_02051: chromosomal replication initiator protein [K02313]
SYN_00517: NAD-dependent malic enzyme [K00027; EC 1.1.1.38]
SYN_02140: oxalate/formate antiporter [K08177]
SYN_02810: carbon storage regulator [K03563]
SYN_01488: flp/fap pilin component [K02651]
SYN_01489: flp/fap pilin component [K02651]
SYN_01491: flp pilus assembly protein [K02279]
SYN_01492: flp pilus assembly protein, secretin [K02280]
SYN_01496: flp pilus assembly protein, ATPase [K02282]
SYN_01497: flp pilus assembly protein, ATPase [K02283; EC 7.4.2.8]
SYN_01498: flp pilus assembly protein [K12510]
SYN_01499: flp pilus assembly protein [K12511]
SYN_01613: glutamine synthetase [K01915; EC 6.3.1.2]
SYN_01628: glutamine synthetase [K01915; EC 6.3.1.2]
SYN_02714: signal transduction histidine kinase involved in nitrogen metabolism regulation [K13598; EC 2.7.13.3]
SYN_02713: response regulator containing sigma 54 interaction domain [K13599]
SYN_01633: nif-specific regulatory protein with sigma 54 interaction domain [K02584]
SYN_02215: signal transduction histidine kinase [K07709; EC 2.7.13.3]
SYN_02214: response regulator with sigma 54 interaction domain [K07713]
SYN_00590: two-component system response regulator [K07714]
SYN_01635: sigma-54 dependent transcription regulator [K07714]
SYN_01681: acetyl-CoA acetyltransferase [K00626; EC 2.3.1.9]
SYN_02642: acetyl-CoA acetyltransferase [K00626; EC 2.3.1.9]
SYN_02531: signal transduction histidine kinase [K02668; EC 2.7.13.3]
SYN_02530: two-component response regulator [K02667]
SYN_00945: RNA polymerase sigma-54 factor [K03092]
SYN_00814: tfp pilus assembly protein, major pilin [K02650]
SYN_03061: hypothetical membrane protein [K02650]
SYN_03714: hypothetical exported protein [K02650]
SYN_00434: chemotaxis protein methyltransferase [K00575; EC 2.1.1.80]
SYN_00970: chemotaxis protein methyltransferase [K00575; EC 2.1.1.80]
SYN_00971: methyl-accepting chemotaxis protein [K03406]
SYN_00977: methyl-accepting chemotaxis protein [K03406]
SYN_00433: chemotaxis protein [K03408]
SYN_00435: chemotaxis protein [K03408]
SYN_00975: chemotaxis protein [K03408]
SYN_00431: chemotaxis protein [K03407; EC 2.7.13.3]
SYN_00963: chemotaxis protein [K03407; EC 2.7.13.3]
SYN_00962: chemotaxis protein [K03413]
SYN_00967: chemotaxis protein [K03413]
SYN_00430: protein-glutamate methylesterase [K03412; EC 3.1.1.61, 3.5.1.44]
SYN_00964: protein-glutamate methylesterase CheB [K03412; EC 3.1.1.61, 3.5.1.44]
SYN_01078: response regulator receiver domain [K11443]
SYN_00574: cAMP-dependent transcriptional regulator [K10914]
SYN_00705: cAMP-dependent transcriptional regulator [K10914]
SYN_01976: cytochrome d ubiquinol oxidase subunit I [K00425; EC 7.1.1.7]
SYN_01975: cytochrome d ubiquinol oxidase subunit II [K00426; EC 7.1.1.7]
SYN_00239: type I secretion outer membrane protein [K12340]
SYN_01010: type I secretion outer membrane protein [K12340]
SYN_02462: type I secretion outer membrane protein [K12340]
SYN_00782: periplasmic protein involved in polysaccharide export [K01991]
SYN_01205: periplasmic protein involved in polysaccharide export [K01991]
SYN_02695: periplasmic protein involved in polysaccharide export [K01991]
SYN_02683: UDP-N-acetylglucosamine 2-epimerase [K01791; EC 5.1.3.14]
SYN_02814: negative regulator of flagellin synthesis [K02398]

This pathway is Two-component system - Syntrophus aciditrophicus.
KEGG pathway sat02020
Class: Environmental Information Processing > Signal transduction

Two-component signal transduction systems enable bacteria to sense, respond, and adapt to changes in their environment or in their intracellular state. Each two-component system consists of a sensor protein-histidine kinase (HK) and a response regulator (RR). In the prototypical two-component pathway, the sensor HK phosphorylates its own conserved His residue in response to a signal(s) in the environment. Subsequently, the phosphoryl group of HK is transferred onto a specific Asp residue on the RR. The activated RR can then effect changes in cellular physiology, often by regulating gene expression. Two-component pathways thus often enable cells to sense and respond to stimuli by inducing changes in transcription.
